A KEGG organism pathway
Organism: Flavobacterium arcticum (Prokaryotes > Bacteria > Bacteroidota > Flavobacterium)
Genes are placed on KEGG's reference pathway by orthology. The organism may not use every step.

Genes
* DVK85_07985: DNA mismatch repair protein MutS [K03555]
* DVK85_10960: DNA mismatch repair protein MutS [K07456]
* mutL (DVK85_00705): DNA mismatch repair endonuclease MutL [K03572]
* DVK85_11190: ATP-dependent DNA helicase [K03657; EC 5.6.2.4]
* recJ (DVK85_04950): single-stranded-DNA-specific exonuclease RecJ [K07462; EC 3.1.-.-]
* DVK85_07535: single-stranded DNA-binding protein [K03111]
* DVK85_03980: DNA polymerase III subunit alpha [K02337; EC 2.7.7.7]
* dnaN (DVK85_09240): DNA polymerase III subunit beta [K02338; EC 2.7.7.7]
* dnaX (DVK85_09915): DNA polymerase III subunit gamma/tau [K02343; EC 2.7.7.7]
* holA (DVK85_10230): DNA polymerase III subunit delta [K02340; EC 2.7.7.7]
* DVK85_05145: DNA polymerase III subunit delta' [K02341; EC 2.7.7.7]
* DVK85_00215: 3'-5' exonuclease [K02342; EC 2.7.7.7]
* DVK85_00825: DNA polymerase III subunit epsilon [K02342; EC 2.7.7.7]
* DVK85_08905: exonuclease [K02342; EC 2.7.7.7]
* DVK85_08750: NAD-dependent DNA ligase LigA [K01972; EC 6.5.1.2]

The pathway described above: Mismatch repair - Flavobacterium arcticum
KEGG pathway fat03430
Class: Genetic Information Processing > Replication and repair
